Proline biosynthesis in Carboxydothermus hydrogenoformans Z-2901

Genome GCF_000012865.1 (Clostridia); 3 of 4 orthologous groups present.

- ProB, Glutamate 5-kinase (COG0263; EC 2.7.2.11): CHY_RS01695 (WP_011343319.1, 372 aa)
  L-glutamate + ATP = L-glutamyl 5-phosphate + ADP
- ProA, Gamma-glutamyl phosphate reductase (COG0014; EC 1.2.1.41): CHY_RS01710 (WP_011343321.1, 415 aa)
  L-glutamate 5-semialdehyde + phosphate + NADP(+) = L-glutamyl 5-phosphate + NADPH + H(+)
- ProC, Pyrroline-5-carboxylate reductase (COG0345; EC 1.5.1.2): CHY_RS09500 (WP_011344933.1, 259 aa)
  (1) L-proline + NAD(+) = (S)-1-pyrroline-5-carboxylate + NADH + 2 H(+). (2) L-proline + NADP(+) = (S)-1-pyrroline-5-carboxylate + NADPH + 2 H(+)
Not found in this genome: OCDMu (COG2423)
